Organism: Amborella trichopoda
Source: MapMan bin assignment (PLAZA 5.0)

Aldehyde decarbonylase component (2):
ATR0736G012, ATR0736G159

Aldehyde-generating component (2):
ATR0580G185, ATR1149G009

Electron supply module (5):
ATR0068G079, ATR0215G021, ATR0620G032, ATR0743G095, ATR0827G177

MapMan bin: Cell wall organisation > cutin and suberin > cuticular lipid formation > alkane-forming pathway > CER1-CER3 alkane-forming complex
Identifier: 21.9.1.7.1
Parent bin: Cell wall organisation > cutin and suberin > cuticular lipid formation > alkane-forming pathway
Child terms with annotated genes: Cell wall organisation > cutin and suberin > cuticular lipid formation > alkane-forming pathway > CER1-CER3 alkane-forming complex > aldehyde decarbonylase component CER1 (2); Cell wall organisation > cutin and suberin > cuticular lipid formation > alkane-forming pathway > CER1-CER3 alkane-forming complex > aldehyde-generating component CER3 (2); Cell wall organisation > cutin and suberin > cuticular lipid formation > alkane-forming pathway > CER1-CER3 alkane-forming complex > electron supply module (5)
